MapMan bin: Vesicle trafficking > multi-pathway trafficking regulation > vesicle tethering > RAB-GTPase activities > G-class RAB GTPase
Species: Physcomitrium patens
Database: MapMan bin assignment (MapMan store resource 542)
Identifier: 22.5.2.1.7
Parent bin: Vesicle trafficking > multi-pathway trafficking regulation > vesicle tethering > RAB-GTPase activities

Genes assigned to this bin (4):
pp3c1_12070v3.1, pp3c2_24890v3.1, pp3c11_11200v3.1, pp3c11_11290v3.1
